UDP-alpha-D-glucuronate biosynthesis in Panstrongylus megistus

Class: Nucleotide-sugar biosynthesis. Proteins placed by automatic annotation (unreviewed entries).

Sub-pathway: UDP-alpha-D-glucuronate from UDP-alpha-D-glucose
Step 1 of 1: UDP-glucose 6-dehydrogenase (EC 1.1.1.22). Genes: A0A069DTZ0
  UDP-alpha-D-glucose + 2 NAD(+) + H2O = UDP-alpha-D-glucuronate + 2 NADH + 3 H(+) [RHEA:23596]
